Organism: Pseudidiomarina homiensis. Proteins placed by automatic annotation (unreviewed entries).

Sub-pathway: CTP from cytidine
Step 1 of 3: uridine/cytidine kinase (EC 2.7.1.48). Genes: CWI70_01090 (A0A432Y7H1)
  cytidine + ATP = CMP + ADP + H(+) [RHEA:24674]
  uridine + ATP = UMP + ADP + H(+) [RHEA:16825]

Pathway: CTP biosynthesis via salvage pathway (pyrimidine metabolism) in Pseudidiomarina homiensis.
